One subsystem of EMBL GEMs Nitrosovibrio tenuis Nv1, a genome-scale metabolic model of Nitrosovibrio tenuis Nv1: 11 reactions and 12 genes.
The model file names no subsystems; reactions are grouped by the subsystem or pathway that their identifiers have in BiGG, VMH, KEGG or MetaCyc, so a group may be only a fragment of its pathway.

1. Allantoate amidinohydrolase  reversible, EC 3.5.3.4
   Allantoate + H2O ⇌ (-)-Ureidoglycolate + Urea  (cytosol)

2. Phosphoribosylpyrophosphate synthetase, EC 2.7.6.1
   ATP + Alpha-D-Ribose 5-phosphate ⇌ AMP + H+ + 5-Phospho-alpha-D-ribose 1-diphosphate  (cytosol)
   Genes: WP_090826291.1

3. ATP phosphoribosyltransferase, EC 2.4.2.17
   ATP + 5-Phospho-alpha-D-ribose 1-diphosphate → Diphosphate + 1-(5-Phosphoribosyl)-ATP  (cytosol)
   Genes: WP_090827984.1

4. Phosphoribosyl-ATP pyrophosphatase, EC 3.6.1.31
   H2O + 1-(5-Phosphoribosyl)-ATP → H+ + Diphosphate + 1-(5-Phosphoribosyl)-AMP  (cytosol)
   Genes: WP_090827971.1

5. Phosphoribosyl-AMP cyclohydrolase, EC 3.5.4.19
   H2O + 1-(5-Phosphoribosyl)-AMP → 1-(5-Phosphoribosyl)-5-[(5-phosphoribosylamino)methylideneamino]imidazole-4-carboxamide  (cytosol)
   Genes: WP_090827973.1

6. 1-(5-phosphoribosyl)-5-[(5-phosphoribosylamino)methylideneamino)imidazole-4-carboxamide isomerase, EC 5.3.1.16
   1-(5-Phosphoribosyl)-5-[(5-phosphoribosylamino)methylideneamino]imidazole-4-carboxamide ⇌ 5-[(5-phospho-1-deoxyribulos-1-ylamino)methylideneamino]-1-(5-phosphoribosyl)imidazole-4-carboxamide  (cytosol)
   Genes: WP_090827976.1

7. Imidazole-glycerol-3-phosphate synthase, EC 4.1.3.-
   L-Glutamine + 5-[(5-phospho-1-deoxyribulos-1-ylamino)methylideneamino]-1-(5-phosphoribosyl)imidazole-4-carboxamide → 5-Amino-1-(5-Phospho-D-ribosyl)imidazole-4-carboxamide + D-erythro-1-(Imidazol-4-yl)glycerol 3-phosphate + L-Glutamate + H+  (cytosol)
   Genes: WP_090827974.1 and WP_090827978.1

8. Imidazoleglycerol-phosphate dehydratase, EC 4.2.1.19
   D-erythro-1-(Imidazol-4-yl)glycerol 3-phosphate → H2O + 3-(Imidazol-4-yl)-2-oxopropyl phosphate  (cytosol)
   Genes: WP_090827980.1

9. Histidinol-phosphate transaminase, EC 2.6.1.9
   L-Glutamate + 3-(Imidazol-4-yl)-2-oxopropyl phosphate → 2-Oxoglutarate + L-Histidinol phosphate  (cytosol)
   Genes: WP_090827982.1

10. Histidinol-phosphatase, EC 3.1.3.15
   H2O + L-Histidinol phosphate → L-Histidinol + Phosphate  (cytosol)
   Genes: WP_090828745.1 or WP_090829095.1

11. Histidinol dehydrogenase, EC 1.1.1.23
   H2O + L-Histidinol + 2 NAD+ → 3 H+ + L-Histidine + 2 NADH  (cytosol)
   Genes: WP_090828211.1

Genes: WP_090827984.1, WP_090828211.1, WP_090828745.1, WP_090829095.1, WP_090827982.1, WP_090827974.1, WP_090827978.1, WP_090827980.1, WP_090827973.1, WP_090827971.1, WP_090827976.1, WP_090826291.1

Subsystem: Histidine metabolism